One subsystem of EMBL GEMs Methylohalobius crimeensis 10Ki, a genome-scale metabolic model of Methylohalobius crimeensis 10Ki: 4 reactions and 3 genes.
The model file names no subsystems; reactions are grouped by the subsystem or pathway that their identifiers have in BiGG, VMH, KEGG or MetaCyc, so a group may be only a fragment of its pathway.

- L-2-Amino-3-oxobutanoate + CoA => Acetyl-CoA + Glycine in the cytosol. Glycine C acetyltransferase  irreversible (EC 2.3.1.37), encoded by WP_022948981.1.
- L-Homoserine + NAD+ <=> L-Aspartate 4-semialdehyde + H+ + NADH in the cytosol. HSDx (EC 1.1.1.3), encoded by WP_026596525.1.
- L-Allo-threonine => Acetaldehyde + Glycine in the cytosol. L-allo-Threonine Aldolase (EC 4.1.2.5), encoded by WP_022948531.1.
- L-Threonine => Acetaldehyde + Glycine in the cytosol. Threonine aldolase (EC 4.1.2.5), encoded by WP_022948531.1.

Genes: WP_022948981.1, WP_026596525.1, WP_022948531.1

Subsystem: Glycine, serine, alanine, and threonine metabolism